Ribosome 30S subunit in Pandoraea pnomenusa 3kgm

Genome GCF_000590495.2 (Betaproteobacteria); 21 of 21 orthologous groups present.

- RpsA, Ribosomal protein S1 (COG0539): U875_RS17285 (WP_023597149.1, 567 aa)
- RpsB, Ribosomal protein S2 (COG0052): U875_RS12730 (WP_023596248.1, 249 aa)
- RpsC, Ribosomal protein S3 (COG0092): U875_RS00245 (WP_023593827.1, 267 aa)
- RpsD, Ribosomal protein S4 or related protein (COG0522): U875_RS00340 (WP_023593836.1, 207 aa)
- RpsE, Ribosomal protein S5 (COG0098): U875_RS00300 (WP_010804120.1, 172 aa)
- RpsF, Ribosomal protein S6 (COG0360): U875_RS13045 (WP_023596314.1, 125 aa)
- RpsG, Ribosomal protein S7 (COG0049): U875_RS00195 (WP_023593821.1, 156 aa)
- RpsH, Ribosomal protein S8 (COG0096): U875_RS00285 (WP_010804123.1, 131 aa)
- RpsI, Ribosomal protein S9 (COG0103): U875_RS19130 (WP_010805092.1, 131 aa)
- RpsJ, Ribosomal protein S10 (COG0051): U875_RS00210 (WP_010804138.1, 103 aa)
- RpsK, Ribosomal protein S11 (COG0100): U875_RS00335 (WP_010804113.1, 134 aa)
- RpsL, Ribosomal protein S12 (COG0048): U875_RS00190 (WP_010804142.1, 124 aa)
- RpsM, Ribosomal protein S13 (COG0099): U875_RS00330 (WP_023593835.1, 121 aa)
- RpsN, Ribosomal protein S14 (COG0199): U875_RS00280 (WP_023593830.1, 101 aa)
- RpsO, Ribosomal protein S15P/S13E (COG0184): U875_RS08825 (WP_023595479.1, 89 aa)
- RpsP, Ribosomal protein S16 (COG0228): U875_RS15415 (WP_017234865.1, 83 aa)
- RpsQ, Ribosomal protein S17 (COG0186): U875_RS00260 (WP_010804128.1, 90 aa)
- RpsR, Ribosomal protein S18 (COG0238): U875_RS13035 (WP_010803800.1, 93 aa)
- RpsS, Ribosomal protein S19 (COG0185): U875_RS00235 (WP_010804133.1, 91 aa)
- RpsT, Ribosomal protein S20 (COG0268): U875_RS04065 (WP_023594549.1, 90 aa)
- RpsU, Ribosomal protein S21 (COG0828): U875_RS07635 (WP_010806331.1, 70 aa)
